A KEGG organism pathway
Organism: Henckelia pumila (Eukaryotes > Plants > Eudicots > African violet family)
The steps and any description are KEGG's general ones. This genome's genes are matched to them by orthology.
Only part of this genome's gene assignments is listed here.

Genes:
* 140886714: DNA polymerase delta subunit 1 [K02327; EC 2.7.7.7]
* 140893572: DNA polymerase delta subunit 2 [K02328]
* 140864301: DNA polymerase delta subunit 3 [K03504]
* 140874919: proliferating cell nuclear antigen [K04802]
* 140883591: DNA mismatch repair protein MutS2 [K07456]
* 140883852: replication protein A 70 kDa DNA-binding subunit B-like [K07466]
* 140879745: DNA mismatch repair protein MLH1 [K08734]
* 140865089: DNA mismatch repair protein MSH2 [K08735]
* 140859933: DNA mismatch repair protein MSH3 [K08736]
* 140886939: DNA mismatch repair protein MSH6 [K08737]
* 140894372: DNA mismatch repair protein MLH3 [K08739]
* 140876075: replication factor A3 [K10740]
* 140886447: DNA ligase 1 [K10747; EC 6.5.1.1, 6.5.1.6, 6.5.1.7]
* 140880192: replication factor C subunit 1 [K10754]
* 140882887: replication factor C subunit 2 [K10755]
* 140871456: DNA mismatch repair protein PMS2 [K10858]

This pathway is Mismatch repair - Henckelia pumila.
KEGG pathway hpum03430
Class: Genetic Information Processing > Replication and repair
